EMBL GEMs Sedimentitalea nanhaiensis DSM 24252: Membrane Lipid Metabolism
Organism: Sedimentitalea nanhaiensis DSM 24252
58 reactions and 43 genes.
The model file names no subsystems; reactions are grouped by the subsystem or pathway that their identifiers have in BiGG, VMH, KEGG or MetaCyc, so a group may be only a fragment of its pathway.

reaction | equation | compartment | EC | gene rule | PMID
ACACT8r: Acetyl-CoA acyltransferase (hexadecanoyl-CoA), (r) | 3-Oxooctadecanoyl-CoA + Coenzyme A <-> Acetyl-CoA + Palmitoyl-CoA (n-C16:0CoA) | cytosol | - | WP_027263071.1 or WP_027263544.1 or WP_027264096.1 or WP_081710459.1 | -
ACACT1r: Acetyl-CoA C-acetyltransferase | 2 Acetyl-CoA <-> Acetoacetyl-CoA + Coenzyme A | cytosol | 2.3.1.9 | WP_027262821.1 or WP_027263044.1 or WP_027263279.1 or WP_027263544.1 or WP_027264096.1 or WP_027264384.1 or WP_081710459.1 | -
HACD1: 3-hydroxyacyl-CoA dehydrogenase (acetoacetyl-CoA) | Acetoacetyl-CoA + H+ + Nicotinamide adenine dinucleotide - reduced <-> (S)-3-Hydroxybutanoyl-CoA + Nicotinamide adenine dinucleotide | cytosol | 1.1.1.35 | WP_027261838.1 or WP_027264165.1 | -
ECOAH1: 3-hydroxyacyl-CoA dehydratase (3-hydroxybutanoyl-CoA) | (S)-3-Hydroxybutanoyl-CoA <-> Crotonoyl-CoA + H2O | cytosol | 4.2.1.55 | WP_027261988.1 or WP_027262919.1 or WP_027263043.1 or WP_027264330.1 or WP_027264385.1 or WP_027264418.1 | -
ACOAD1f: Acyl-CoA dehydrogenase (butanoyl-CoA) | Butanoyl-CoA + Flavin adenine dinucleotide oxidized <-> Crotonoyl-CoA + Flavin adenine dinucleotide reduced | cytosol | 1.3.99.3 | WP_027261716.1 or WP_027262285.1 or WP_027263046.1 or WP_027263546.1 or WP_027264322.1 or WP_036051565.1 | -
HACD1i: 3-hydroxyacyl-CoA dehydrogenase (acetoacetyl-CoA) | (S)-3-Hydroxybutanoyl-CoA + Nicotinamide adenine dinucleotide -> Acetoacetyl-CoA + H+ + Nicotinamide adenine dinucleotide - reduced | cytosol | 1.1.1.35 | WP_027260800.1 or WP_027263043.1 | -
KAT1: 3-ketoacyl-CoA thiolase | Acetoacetyl-CoA + Coenzyme A -> 2 Acetyl-CoA | cytosol | 2.3.1.9 | WP_027262762.1 or WP_027263071.1 | -
ACACT2r: Acetyl-CoA C-acyltransferase (butanoyl-CoA) (r) | Acetyl-CoA + Butanoyl-CoA <-> 3-Oxohexanoyl-CoA + Coenzyme A | cytosol | 2.3.1.9 | WP_027263044.1 or WP_027263279.1 or WP_027263544.1 or WP_027264096.1 or WP_081710459.1 | -
HACD2: 3-hydroxyacyl-CoA dehydrogenase (3-oxohexanoyl-CoA) | 3-Oxohexanoyl-CoA + H+ + Nicotinamide adenine dinucleotide - reduced <-> (S)-3-Hydroxyhexanoyl-CoA + Nicotinamide adenine dinucleotide | cytosol | 1.1.1.35 | WP_027261838.1 or WP_027264165.1 | -
ECOAH2: 3-hydroxyacyl-CoA dehydratase (3-hydroxyhexanoyl-CoA) | (S)-3-Hydroxyhexanoyl-CoA <-> H2O + Trans-Hex-2-enoyl-CoA | cytosol | 4.2.1.74 | WP_027261988.1 or WP_027262919.1 or WP_027264330.1 or WP_027264385.1 or WP_027264418.1 | -
ACOAD2f: Acyl-CoA dehydrogenase (hexanoyl-CoA) | Flavin adenine dinucleotide oxidized + Hexanoyl-CoA (n-C6:0CoA) <-> Flavin adenine dinucleotide reduced + Trans-Hex-2-enoyl-CoA | cytosol | 1.3.99.3 | WP_027261716.1 or WP_027262285.1 or WP_027263046.1 or WP_027263546.1 or WP_027264322.1 or WP_036051565.1 | -
HACD2i: 3-hydroxyacyl-CoA dehydrogenase (3-oxohexanoyl-CoA) | (S)-3-Hydroxyhexanoyl-CoA + Nicotinamide adenine dinucleotide -> 3-Oxohexanoyl-CoA + H+ + Nicotinamide adenine dinucleotide - reduced | cytosol | 1.1.1.35 | WP_027260800.1 | -
ACACT3r: Acetyl-CoA C-acyltransferase (hexanoyl-CoA) (r) | Acetyl-CoA + Hexanoyl-CoA (n-C6:0CoA) <-> 3-Oxooctanoyl-CoA + Coenzyme A | cytosol | 2.3.1.9 | WP_027263044.1 or WP_027263544.1 or WP_027264096.1 or WP_081710459.1 | -
HACD3: 3-hydroxyacyl-CoA dehydrogenase (3-oxooctanoyl-CoA) | 3-Oxooctanoyl-CoA + H+ + Nicotinamide adenine dinucleotide - reduced <-> (S)-3-Hydroxyoctanoyl-CoA + Nicotinamide adenine dinucleotide | cytosol | 1.1.1.35 | WP_027261838.1 or WP_027264165.1 | -
ECOAH3: 3-hydroxyacyl-CoA dehydratase (3-hydroxyoctanoyl-CoA) | (S)-3-Hydroxyoctanoyl-CoA <-> H2O + Trans-Oct-2-enoyl-CoA | cytosol | 4.2.1.74 | WP_027261988.1 or WP_027262919.1 or WP_027264330.1 or WP_027264385.1 or WP_027264418.1 | -
ACOAD3f: Acyl-CoA dehydrogenase (octanoyl-CoA) | Flavin adenine dinucleotide oxidized + Octanoyl-CoA (n-C8:0CoA) <-> Flavin adenine dinucleotide reduced + Trans-Oct-2-enoyl-CoA | cytosol | 1.3.99.3 | WP_027261716.1 or WP_027262285.1 or WP_027263046.1 or WP_027263546.1 or WP_027264322.1 or WP_036051565.1 | -
HACD3i: 3-hydroxyacyl-CoA dehydrogenase (3-oxooctanoyl-CoA) | (S)-3-Hydroxyoctanoyl-CoA + Nicotinamide adenine dinucleotide -> 3-Oxooctanoyl-CoA + H+ + Nicotinamide adenine dinucleotide - reduced | cytosol | 1.1.1.35 | WP_027260800.1 | -
ACACT4r: Acetyl-CoA C-acyltransferase (octanoyl-CoA) (r) | Acetyl-CoA + Octanoyl-CoA (n-C8:0CoA) <-> 3-Oxodecanoyl-CoA + Coenzyme A | cytosol | 2.3.1.9 | WP_027263044.1 or WP_027263544.1 or WP_027264096.1 or WP_081710459.1 | -
HACD4: 3-hydroxyacyl-CoA dehydrogenase (3-oxodecanoyl-CoA) | 3-Oxodecanoyl-CoA + H+ + Nicotinamide adenine dinucleotide - reduced <-> (S)-3-Hydroxydecanoyl-CoA + Nicotinamide adenine dinucleotide | cytosol | 1.1.1.35 | WP_027261838.1 or WP_027264165.1 | -
ECOAH4: 3-hydroxyacyl-CoA dehydratase (3-hydroxydecanoyl-CoA) | (S)-3-Hydroxydecanoyl-CoA <-> Trans-Dec-2-enoyl-CoA + H2O | cytosol | 4.2.1.74 | WP_027261988.1 or WP_027262919.1 or WP_027264330.1 or WP_027264385.1 or WP_027264418.1 | -
ACOAD4f: Acyl-CoA dehydrogenase (decanoyl-CoA) | Decanoyl-CoA (n-C10:0CoA) + Flavin adenine dinucleotide oxidized <-> Trans-Dec-2-enoyl-CoA + Flavin adenine dinucleotide reduced | cytosol | 1.3.99.3 | WP_027261716.1 or WP_027262285.1 or WP_027263046.1 or WP_027263546.1 or WP_027264322.1 or WP_036051565.1 | -
HACD4i: 3-hydroxyacyl-CoA dehydrogenase (3-oxodecanoyl-CoA) | (S)-3-Hydroxydecanoyl-CoA + Nicotinamide adenine dinucleotide -> 3-Oxodecanoyl-CoA + H+ + Nicotinamide adenine dinucleotide - reduced | cytosol | 1.1.1.35 | WP_027260800.1 | -
ACACT6r: Acetyl-CoA C-acyltransferase (dodecanoyl-CoA) (r) | Acetyl-CoA + Dodecanoyl-CoA (n-C12:0CoA) <-> 3-Oxotetradecanoyl-CoA + Coenzyme A | cytosol | 2.3.1.9 | WP_027263544.1 or WP_027264096.1 or WP_081710459.1 | -
HACD6: 3-hydroxyacyl-CoA dehydrogenase (3-oxotetradecanoyl-CoA) | 3-Oxotetradecanoyl-CoA + H+ + Nicotinamide adenine dinucleotide - reduced <-> (S)-3-Hydroxytetradecanoyl-CoA + Nicotinamide adenine dinucleotide | cytosol | 1.1.1.35 | WP_027261838.1 or WP_027264165.1 | -
ECOAH6: 3-hydroxyacyl-CoA dehydratase (3-hydroxytetradecanoyl-CoA) | (S)-3-Hydroxytetradecanoyl-CoA <-> H2O + Trans-Tetradec-2-enoyl-CoA | cytosol | 4.2.1.74 | WP_027261988.1 or WP_027262919.1 or WP_027264330.1 or WP_027264385.1 or WP_027264418.1 | -
ACOAD6f: Acyl-CoA dehydrogenase (tetradecanoyl-CoA) | Flavin adenine dinucleotide oxidized + Tetradecanoyl-CoA (n-C14:0CoA) <-> Flavin adenine dinucleotide reduced + Trans-Tetradec-2-enoyl-CoA | cytosol | 1.3.99.3 | WP_027261716.1 or WP_027262285.1 or WP_027263046.1 or WP_027263546.1 or WP_027264322.1 or WP_036051565.1 | -
CTECOAI6: 3-cis-2-trans-enoyl-CoA isomerase | Tetradecenoyl-CoA (n-C14:1CoA) <-> Trans-Tetradec-2-enoyl-CoA | cytosol | 5.3.3.8 | WP_027261988.1 or WP_027264330.1 or WP_027264385.1 or WP_027264418.1 | -
HACD6i: 3-hydroxyacyl-CoA dehydrogenase (3-oxotetradecanoyl-CoA) | (S)-3-Hydroxytetradecanoyl-CoA + Nicotinamide adenine dinucleotide -> 3-Oxotetradecanoyl-CoA + H+ + Nicotinamide adenine dinucleotide - reduced | cytosol | 1.1.1.35 | WP_027260800.1 | -
ACACT7r: Acetyl-CoA C-acyltransferase (tetradecanoyl-CoA) (r) | Acetyl-CoA + Tetradecanoyl-CoA (n-C14:0CoA) <-> 3-Oxohexadecanoyl-CoA + Coenzyme A | cytosol | 2.3.1.9 | WP_027263044.1 or WP_027263544.1 or WP_027264096.1 or WP_081710459.1 | -
HACD7: 3-hydroxyacyl-CoA dehydrogenase (3-oxohexadecanoyl-CoA) | 3-Oxohexadecanoyl-CoA + H+ + Nicotinamide adenine dinucleotide - reduced <-> (S)-3-Hydroxyhexadecanoyl-CoA + Nicotinamide adenine dinucleotide | cytosol | 1.1.1.35 | WP_027261838.1 or WP_027264165.1 | -
ECOAH7: 3-hydroxyacyl-CoA dehydratase (3-hydroxyhexadecanoyl-CoA) | (S)-3-Hydroxyhexadecanoyl-CoA <-> H2O + Trans-Hexadec-2-enoyl-CoA | cytosol | 4.2.1.74 | WP_027261988.1 or WP_027262919.1 or WP_027264330.1 or WP_027264385.1 or WP_027264418.1 | -
ACOAD7f: Acyl-CoA dehydrogenase (hexadecanoyl-CoA) | Flavin adenine dinucleotide oxidized + Palmitoyl-CoA (n-C16:0CoA) <-> Flavin adenine dinucleotide reduced + Trans-Hexadec-2-enoyl-CoA | cytosol | 1.3.99.3 | WP_027261716.1 or WP_027262285.1 or WP_027263046.1 or WP_027263546.1 or WP_027264322.1 or WP_036051565.1 | -
CTECOAI7: 3-cis-2-trans-enoyl-CoA isomerase | Hexadecenoyl-CoA (n-C16:1CoA) <-> Trans-Hexadec-2-enoyl-CoA | cytosol | 5.3.3.8 | WP_027261988.1 or WP_027264330.1 or WP_027264385.1 or WP_027264418.1 | -
HACD7i: 3-hydroxyacyl-CoA dehydrogenase (3-oxohexadecanoyl-CoA) | (S)-3-Hydroxyhexadecanoyl-CoA + Nicotinamide adenine dinucleotide -> 3-Oxohexadecanoyl-CoA + H+ + Nicotinamide adenine dinucleotide - reduced | cytosol | 1.1.1.35 | WP_027260800.1 | -
ACCOAC: Acetyl-CoA carboxylase | Acetyl-CoA + ATP + Bicarbonate -> ADP + H+ + Malonyl-CoA + Phosphate | cytosol | 6.4.1.2 | WP_027261435.1 and WP_027261436.1 and WP_027261933.1 and WP_027262374.1 | -
MCOATA: Malonyl-CoA-ACP transacylase | Acyl carrier protein + Malonyl-CoA <-> Coenzyme A + Malonyl-[acyl-carrier protein] | cytosol | 2.3.1.86 | WP_027260479.1 or (WP_005982462.1 and WP_027260479.1) | -
C120SN: Fatty acid biosynthesis (n-C12:0) | Acetoacetyl-ACP + 14 H+ + 4 Malonyl-[acyl-carrier protein] + 10 Nicotinamide adenine dinucleotide phosphate - reduced -> 4 Acyl carrier protein + 4 CO2 + Dodecanoyl-ACP (n-C12:0ACP) + 5 H2O + 10 Nicotinamide adenine dinucleotide phosphate | cytosol | - | (WP_027260480.1 and WP_027260483.1 and WP_027261373.1 and WP_027261669.1) or (WP_027260480.1 and WP_027260483.1 and WP_027261669.1 and WP_027263091.1) or (WP_027260480.1 and WP_027261373.1 and WP_027261669.1 and WP_027263090.1) or (WP_027260480.1 and WP_027261669.1 and WP_027263090.1 and WP_027263091.1) | -
ACOATA: Acetyl-CoA ACP transacylase | Acyl carrier protein + Acetyl-CoA <-> Acetyl-ACP + Coenzyme A | cytosol | 2.3.1.86 | WP_027260483.1 or WP_027260792.1 or WP_027263090.1 or (WP_005982462.1 and WP_027260792.1) or (WP_005982462.1 and WP_027263424.1) | -
KAS14: Beta-ketoacyl-ACP synthase | Acetyl-ACP + H+ + Malonyl-[acyl-carrier protein] -> Acyl carrier protein + Acetoacetyl-ACP + CO2 | cytosol | 2.3.1.86 | WP_027260483.1 or WP_027260792.1 or WP_027260999.1 or WP_027263090.1 or WP_027263424.1 or (WP_027260792.1 and WP_027260999.1) | -
C140SN: Fatty acid biosynthesis (n-C14:0) | Acetoacetyl-ACP + 17 H+ + 5 Malonyl-[acyl-carrier protein] + 12 Nicotinamide adenine dinucleotide phosphate - reduced -> 5 Acyl carrier protein + 5 CO2 + 6 H2O + Myristoyl-ACP (n-C14:0ACP) + 12 Nicotinamide adenine dinucleotide phosphate | cytosol | - | (WP_027260480.1 and WP_027260483.1 and WP_027261373.1 and WP_027261669.1) or (WP_027260480.1 and WP_027260483.1 and WP_027261669.1 and WP_027263091.1) or (WP_027260480.1 and WP_027261373.1 and WP_027261669.1 and WP_027263090.1) or (WP_027260480.1 and WP_027261669.1 and WP_027263090.1 and WP_027263091.1) | -
C141SN: Fatty acid biosynthesis (n-C14:1) | Acetoacetyl-ACP + 16 H+ + 5 Malonyl-[acyl-carrier protein] + 11 Nicotinamide adenine dinucleotide phosphate - reduced -> 5 Acyl carrier protein + 5 CO2 + 6 H2O + 11 Nicotinamide adenine dinucleotide phosphate + Cis-tetradec-7-enoyl-[acyl-carrier protein] (n-C14:1) | cytosol | - | WP_027260480.1 and WP_027261373.1 and WP_027261669.1 and WP_027263090.1 and WP_027263091.1 | -
C160SN: Fatty acid biosynthesis (n-C16:0) | Acetoacetyl-ACP + 20 H+ + 6 Malonyl-[acyl-carrier protein] + 14 Nicotinamide adenine dinucleotide phosphate - reduced -> 6 Acyl carrier protein + 6 CO2 + 7 H2O + 14 Nicotinamide adenine dinucleotide phosphate + Palmitoyl-ACP (n-C16:0ACP) | cytosol | - | (WP_027260480.1 and WP_027260483.1 and WP_027261373.1 and WP_027261669.1) or (WP_027260480.1 and WP_027260483.1 and WP_027261669.1 and WP_027263091.1) or (WP_027260480.1 and WP_027261373.1 and WP_027261669.1 and WP_027263090.1) or (WP_027260480.1 and WP_027261669.1 and WP_027263090.1 and WP_027263091.1) | -
C161SN: Fatty acid biosynthesis (n-C16:1) | Acetoacetyl-ACP + 19 H+ + 6 Malonyl-[acyl-carrier protein] + 13 Nicotinamide adenine dinucleotide phosphate - reduced -> 6 Acyl carrier protein + 6 CO2 + 7 H2O + Cis-hexadec-9-enoyl-[acyl-carrier protein] (n-C16:1) + 13 Nicotinamide adenine dinucleotide phosphate | cytosol | - | WP_027260480.1 and WP_027261373.1 and WP_027261669.1 and WP_027263090.1 and WP_027263091.1 | -
C181SN: Fatty acid biosynthesis (n-C18:1) | Acetoacetyl-ACP + 22 H+ + 7 Malonyl-[acyl-carrier protein] + 15 Nicotinamide adenine dinucleotide phosphate - reduced -> 7 Acyl carrier protein + 7 CO2 + 8 H2O + 15 Nicotinamide adenine dinucleotide phosphate + Cis-octadec-11-enoyl-[acyl-carrier protein] (n-C18:1) | cytosol | - | WP_027260480.1 and WP_027260483.1 and WP_027261373.1 and WP_027261669.1 and WP_027263090.1 and WP_027263091.1 | -
KAS16: 3-hydroxy-myristoyl-ACP synthesis | Dodecanoyl-ACP (n-C12:0ACP) + 2 H+ + Malonyl-[acyl-carrier protein] + Nicotinamide adenine dinucleotide phosphate - reduced -> (R)-3-Hydroxytetradecanoyl-[acyl-carrier protein] + Acyl carrier protein + CO2 + Nicotinamide adenine dinucleotide phosphate | cytosol | - | (WP_027260480.1 and WP_027260483.1) or (WP_027260480.1 and WP_027263090.1) or (WP_027260792.1 and WP_027260999.1 and WP_027264157.1) or (WP_027260792.1 and WP_027260999.1 and WP_027264368.1) or (WP_027260792.1 and WP_027260999.1 and WP_027264415.1) | -
KAS15: Beta-ketoacyl-ACP synthase (2) | Acetyl-CoA + H+ + Malonyl-[acyl-carrier protein] -> Acetoacetyl-ACP + CO2 + Coenzyme A | cytosol | 2.3.1.180 | WP_027260483.1 or WP_027260792.1 or WP_027263424.1 or (WP_027260792.1 and WP_027260999.1) | -
MACPD: Malonyl-ACP decarboxylase | H+ + Malonyl-[acyl-carrier protein] -> Acetyl-ACP + CO2 | cytosol | 4.1.1.87 | WP_027260483.1 or WP_027260792.1 or WP_027260999.1 or WP_027263090.1 | -
ACOAD5f: Acyl-CoA dehydrogenase (dodecanoyl-CoA) | Dodecanoyl-CoA (n-C12:0CoA) + Flavin adenine dinucleotide oxidized -> Trans-Dodec-2-enoyl-CoA + Flavin adenine dinucleotide reduced | cytosol | 1.3.99.3 | WP_027261716.1 or WP_027262285.1 or WP_027263046.1 or WP_027263546.1 or WP_027264322.1 or WP_036051565.1 | -
ECOAH5: 3-hydroxyacyl-CoA dehydratase (3-hydroxydodecanoyl-CoA) | (S)-3-Hydroxydodecanoyl-CoA <-> Trans-Dodec-2-enoyl-CoA + H2O | cytosol | 4.2.1.74 | WP_027261988.1 or WP_027262919.1 or WP_027264330.1 or WP_027264385.1 or WP_027264418.1 | -
ACOAD8f: Acyl-CoA dehydrogenase (octadecanoyl-CoA) | Flavin adenine dinucleotide oxidized + Stearoyl-CoA (n-C18:0CoA) <-> Flavin adenine dinucleotide reduced + Trans-Octadec-2-enoyl-CoA | cytosol | - | WP_027261716.1 or WP_027262285.1 or WP_027263046.1 or WP_027263546.1 or WP_027264322.1 or WP_036051565.1 | -
CTECOAI8: 3-cis-2-trans-enoyl-CoA isomerase | Octadecenoyl-CoA (n-C18:1CoA) <-> Trans-Octadec-2-enoyl-CoA | cytosol | 5.3.3.8 | WP_027261988.1 or WP_027264330.1 or WP_027264385.1 or WP_027264418.1 | -
ECOAH8: 3-hydroxyacyl-CoA dehydratase (3-hydroxyoctadecanoyl-CoA) | (S)-3-Hydroxyoctadecanoyl-CoA <-> H2O + Trans-Octadec-2-enoyl-CoA | cytosol | 4.2.1.134 | WP_027261988.1 or WP_027264330.1 or WP_027264385.1 or WP_027264418.1 | -
HACD8: 3-hydroxyacyl-CoA dehydrogenase (3-oxooctadecanoyl-CoA), peroxisomal | 3-Oxooctadecanoyl-CoA + H+ + Nicotinamide adenine dinucleotide - reduced <-> (S)-3-Hydroxyoctadecanoyl-CoA + Nicotinamide adenine dinucleotide | cytosol | 1.1.1.35 | WP_027261838.1 or WP_027264165.1 | -
ACACT5r: Acetyl-CoA C-acyltransferase (decanoyl-CoA) (r) | 3-Oxododecanoyl-CoA + Coenzyme A -> Acetyl-CoA + Decanoyl-CoA (n-C10:0CoA) | cytosol | 2.3.1.9 | WP_027263544.1 or WP_027264096.1 or WP_081710459.1 | -
CDAPPA_EC: CDP-Diacylglycerol pyrophostatase (Ecoli) | H2O + 0.02 CDPdiacylglycerol (E coli) -> CMP + 2 H+ + 0.02 Phosphatidate (E.coli) | cytosol | - | - | -
DASYN_EC: CDP-Diacylglycerol synthetase (Ecoli) | CTP + H+ + 0.02 Phosphatidate (E.coli) <-> Diphosphate + 0.02 CDPdiacylglycerol (E coli) | cytosol | - | WP_027261377.1 | -
HACD5: 3-hydroxyacyl-CoA dehydrogenase (3-oxododecanoyl-CoA) | 3-Oxododecanoyl-CoA + H+ + Nicotinamide adenine dinucleotide - reduced <-> (S)-3-Hydroxydodecanoyl-CoA + Nicotinamide adenine dinucleotide | cytosol | 1.1.1.35 | WP_027261838.1 or WP_027264165.1 | -
HACD5i: 3-hydroxyacyl-CoA dehydrogenase (3-oxododecanoyl-CoA) | (S)-3-Hydroxydodecanoyl-CoA + Nicotinamide adenine dinucleotide -> 3-Oxododecanoyl-CoA + H+ + Nicotinamide adenine dinucleotide - reduced | cytosol | 1.1.1.35 | WP_027260800.1 | -